MapMan bin: Protein translocation > endoplasmic reticulum > GET post-translational insertion system > GET4-GET5 scaffold subcomplex
Species: Solanum lycopersicum
Database: MapMan bin assignment (PLAZA 5.0)
Identifier: 23.3.2.3
Parent bin: Protein translocation > endoplasmic reticulum > GET post-translational insertion system
Child terms with annotated genes: Protein translocation > endoplasmic reticulum > GET post-translational insertion system > GET4-GET5 scaffold subcomplex > GET3-recruitment component GET4 (2); Protein translocation > endoplasmic reticulum > GET post-translational insertion system > GET4-GET5 scaffold subcomplex > component SGT2 (1)

Protein translocation > endoplasmic reticulum > GET post-translational insertion system > GET4-GET5 scaffold subcomplex > GET3-recruitment component GET4 (2):
- LOC101255862 (protein GET4)
- LOC101262234 (protein GET4)

Protein translocation > endoplasmic reticulum > GET post-translational insertion system > GET4-GET5 scaffold subcomplex > component SGT2 (1):
- LOC101245907 (small glutamine-rich tetratricopeptide repeat-containing protein 2)
